Organism: Glycine max
Source: PlantRegMap (part 2 of 4)
Method: promoter scan with the factor's binding motif, no further support

Genes with the motif in their promoter, continued:
Glyma.06G122300, Glyma.06G123400, Glyma.06G123600, Glyma.06G124800, Glyma.06G124900, Glyma.06G125800, Glyma.06G126100, Glyma.06G128300, Glyma.06G128400, Glyma.06G128500, Glyma.06G128600, Glyma.06G129200, Glyma.06G129500, Glyma.06G129800, Glyma.06G130000, Glyma.06G132700, Glyma.06G132900, Glyma.06G133100, Glyma.06G133400, Glyma.06G133800, Glyma.06G135600, Glyma.06G136700, Glyma.06G137000, Glyma.06G137400, Glyma.06G139200,
Glyma.06G139800, Glyma.06G140700, Glyma.06G141400, Glyma.06G141700, Glyma.06G144900, Glyma.06G146500, Glyma.06G147900, Glyma.06G148600, Glyma.06G151200, Glyma.06G151500, Glyma.06G152200, Glyma.06G152500, Glyma.06G155100, Glyma.06G155400, Glyma.06G155700, Glyma.06G156100, Glyma.06G156300, Glyma.06G157600, Glyma.06G158500, Glyma.06G159100, Glyma.06G159800, Glyma.06G160600, Glyma.06G160700, Glyma.06G161400, Glyma.06G162100,
Glyma.06G164400, Glyma.06G165200, Glyma.06G167300, Glyma.06G167700, Glyma.06G168700, Glyma.06G169300, Glyma.06G169600, Glyma.06G169900, Glyma.06G171200, Glyma.06G172100, Glyma.06G172600, Glyma.06G173100, Glyma.06G173400, Glyma.06G173800, Glyma.06G174000, Glyma.06G175500, Glyma.06G176500, Glyma.06G176900, Glyma.06G177300, Glyma.06G178100, Glyma.06G178400, Glyma.06G179900, Glyma.06G180000, Glyma.06G180500, Glyma.06G180800,
Glyma.06G181600, Glyma.06G182100, Glyma.06G182800, Glyma.06G184000, Glyma.06G185600, Glyma.06G186300, Glyma.06G187300, Glyma.06G189000, Glyma.06G189500, Glyma.06G191300, Glyma.06G192800, Glyma.06G195800, Glyma.06G196100, Glyma.06G196200, Glyma.06G196400, Glyma.06G196600, Glyma.06G196800, Glyma.06G198700, Glyma.06G199900, Glyma.06G200100, Glyma.06G200700, Glyma.06G201300, Glyma.06G201400, Glyma.06G202200, Glyma.06G203700,
Glyma.06G204100, Glyma.06G204400, Glyma.06G204700, Glyma.06G205000, Glyma.06G205100, Glyma.06G205400, Glyma.06G205500, Glyma.06G205800, Glyma.06G206500, Glyma.06G207200, Glyma.06G208400, Glyma.06G209300, Glyma.06G210400, Glyma.06G213800, Glyma.06G217200, Glyma.06G217500, Glyma.06G220600, Glyma.06G221600, Glyma.06G222000, Glyma.06G222100, Glyma.06G225200, Glyma.06G226700, Glyma.06G230300, Glyma.06G230400, Glyma.06G230600,
Glyma.06G230900, Glyma.06G231500, Glyma.06G232600, Glyma.06G236000, Glyma.06G236100, Glyma.06G236600, Glyma.06G236800, Glyma.06G236900, Glyma.06G237900, Glyma.06G238900, Glyma.06G239200, Glyma.06G240600, Glyma.06G242100, Glyma.06G242800, Glyma.06G243100, Glyma.06G245100, Glyma.06G245700, Glyma.06G248000, Glyma.06G248900, Glyma.06G249400, Glyma.06G255100, Glyma.06G255800, Glyma.06G256800, Glyma.06G260800, Glyma.06G262000,
Glyma.06G263000, Glyma.06G263100, Glyma.06G263900, Glyma.06G265400, Glyma.06G265700, Glyma.06G265800, Glyma.06G266800, Glyma.06G267200, Glyma.06G268700, Glyma.06G275200, Glyma.06G275800, Glyma.06G276900, Glyma.06G277600, Glyma.06G284100, Glyma.06G287100, Glyma.06G287600, Glyma.06G288400, Glyma.06G288600, Glyma.06G289900, Glyma.06G291400, Glyma.06G293100, Glyma.06G293200, Glyma.06G293400, Glyma.06G293700, Glyma.06G296500,
Glyma.06G297500, Glyma.06G299100, Glyma.06G299700, Glyma.06G301300, Glyma.06G301400, Glyma.06G303900, Glyma.06G305000, Glyma.06G305100, Glyma.06G308000, Glyma.06G310800, Glyma.06G313100, Glyma.06G316900, Glyma.06G318100, Glyma.06G318600, Glyma.06G321800, Glyma.06G322100, Glyma.06G322200, Glyma.06G323100, Glyma.06G323700, Glyma.06G325200, Glyma.06G325300, Glyma.07G000100, Glyma.07G002300, Glyma.07G002400, Glyma.07G002700,
Glyma.07G003800, Glyma.07G005900, Glyma.07G007600, Glyma.07G008400, Glyma.07G008700, Glyma.07G009200, Glyma.07G010200, Glyma.07G010300, Glyma.07G010600, Glyma.07G012800, Glyma.07G013000, Glyma.07G013200, Glyma.07G014600, Glyma.07G014700, Glyma.07G015500, Glyma.07G016500, Glyma.07G017500, Glyma.07G017700, Glyma.07G018400, Glyma.07G019300, Glyma.07G019400, Glyma.07G019900, Glyma.07G020100, Glyma.07G020300, Glyma.07G022200,
Glyma.07G023800, Glyma.07G024000, Glyma.07G025200, Glyma.07G026500, Glyma.07G026900, Glyma.07G027600, Glyma.07G029100, Glyma.07G029400, Glyma.07G030300, Glyma.07G031300, Glyma.07G032200, Glyma.07G032800, Glyma.07G032900, Glyma.07G033600, Glyma.07G034500, Glyma.07G035000, Glyma.07G035400, Glyma.07G035800, Glyma.07G036100, Glyma.07G038300, Glyma.07G038600, Glyma.07G039000, Glyma.07G039900, Glyma.07G040600, Glyma.07G042100,
Glyma.07G042400, Glyma.07G043500, Glyma.07G043600, Glyma.07G044300, Glyma.07G045300, Glyma.07G045900, Glyma.07G046400, Glyma.07G048500, Glyma.07G051500, Glyma.07G054400, Glyma.07G054800, Glyma.07G055000, Glyma.07G056700, Glyma.07G057200, Glyma.07G058100, Glyma.07G058700, Glyma.07G058800, Glyma.07G060600, Glyma.07G060900, Glyma.07G062200, Glyma.07G065800, Glyma.07G066500, Glyma.07G067400, Glyma.07G071300, Glyma.07G071400,
Glyma.07G071800, Glyma.07G072700, Glyma.07G073200, Glyma.07G075800, Glyma.07G077600, Glyma.07G080400, Glyma.07G080800, Glyma.07G080900, Glyma.07G081600, Glyma.07G081800, Glyma.07G082700, Glyma.07G084300, Glyma.07G084700, Glyma.07G085400, Glyma.07G085600, Glyma.07G086600, Glyma.07G087400, Glyma.07G087800, Glyma.07G089800, Glyma.07G091100, Glyma.07G092400, Glyma.07G092600, Glyma.07G094700, Glyma.07G096400, Glyma.07G097300,
Glyma.07G097800, Glyma.07G098000, Glyma.07G098300, Glyma.07G098700, Glyma.07G100500, Glyma.07G103500, Glyma.07G104500, Glyma.07G106900, Glyma.07G107000, Glyma.07G107100, Glyma.07G108300, Glyma.07G109700, Glyma.07G109800, Glyma.07G109900, Glyma.07G110100, Glyma.07G118800, Glyma.07G119900, Glyma.07G120300, Glyma.07G120800, Glyma.07G122000, Glyma.07G122900, Glyma.07G124500, Glyma.07G125700, Glyma.07G126300, Glyma.07G126400,
Glyma.07G127200, Glyma.07G127900, Glyma.07G129700, Glyma.07G134400, Glyma.07G136900, Glyma.07G137600, Glyma.07G138300, Glyma.07G139100, Glyma.07G141800, Glyma.07G144400, Glyma.07G145400, Glyma.07G146400, Glyma.07G147200, Glyma.07G147400, Glyma.07G148300, Glyma.07G151400, Glyma.07G151500, Glyma.07G152600, Glyma.07G154900, Glyma.07G155400, Glyma.07G158100, Glyma.07G159100, Glyma.07G159300, Glyma.07G161300, Glyma.07G161600,
Glyma.07G162800, Glyma.07G169200, Glyma.07G169400, Glyma.07G169700, Glyma.07G170800, Glyma.07G173300, Glyma.07G173700, Glyma.07G177400, Glyma.07G178100, Glyma.07G180300, Glyma.07G180500, Glyma.07G180900, Glyma.07G182600, Glyma.07G182700, Glyma.07G183500, Glyma.07G185200, Glyma.07G186600, Glyma.07G188100, Glyma.07G188400, Glyma.07G189300, Glyma.07G189800, Glyma.07G190100, Glyma.07G191500, Glyma.07G192000, Glyma.07G192100,
Glyma.07G192400, Glyma.07G193700, Glyma.07G196900, Glyma.07G197100, Glyma.07G197200, Glyma.07G197900, Glyma.07G198400, Glyma.07G198800, Glyma.07G199200, Glyma.07G199800, Glyma.07G202200, Glyma.07G204700, Glyma.07G205600, Glyma.07G206800, Glyma.07G208600, Glyma.07G210500, Glyma.07G210600, Glyma.07G210800, Glyma.07G211000, Glyma.07G211600, Glyma.07G212000, Glyma.07G212100, Glyma.07G212400, Glyma.07G212800, Glyma.07G213400,
Glyma.07G214400, Glyma.07G219200, Glyma.07G221700, Glyma.07G222400, Glyma.07G222800, Glyma.07G222900, Glyma.07G223100, Glyma.07G223400, Glyma.07G224900, Glyma.07G225200, Glyma.07G225800, Glyma.07G226000, Glyma.07G226100, Glyma.07G227700, Glyma.07G229200, Glyma.07G231700, Glyma.07G231800, Glyma.07G234000, Glyma.07G234100, Glyma.07G234500, Glyma.07G236300, Glyma.07G237500, Glyma.07G238700, Glyma.07G242600, Glyma.07G243600,
Glyma.07G244200, Glyma.07G245800, Glyma.07G246100, Glyma.07G247300, Glyma.07G247700, Glyma.07G248600, Glyma.07G248800, Glyma.07G249000, Glyma.07G249300, Glyma.07G250700, Glyma.07G250800, Glyma.07G251500, Glyma.07G252000, Glyma.07G253500, Glyma.07G258100, Glyma.07G258500, Glyma.07G258800, Glyma.07G259900, Glyma.07G261200, Glyma.07G262300, Glyma.07G262900, Glyma.07G264000, Glyma.07G265600, Glyma.07G265800, Glyma.07G268100,
Glyma.07G269700, Glyma.07G270300, Glyma.07G270600, Glyma.07G271200, Glyma.07G272700, Glyma.07G273300, Glyma.08G001100, Glyma.08G002000, Glyma.08G002300, Glyma.08G005600, Glyma.08G006900, Glyma.08G008700, Glyma.08G009300, Glyma.08G011600, Glyma.08G012500, Glyma.08G013200, Glyma.08G013300, Glyma.08G014100, Glyma.08G014600, Glyma.08G017600, Glyma.08G022200, Glyma.08G023400, Glyma.08G025300, Glyma.08G025500, Glyma.08G025600,
Glyma.08G026400, Glyma.08G026500, Glyma.08G026800, Glyma.08G028000, Glyma.08G028500, Glyma.08G031200, Glyma.08G032000, Glyma.08G032500, Glyma.08G032800, Glyma.08G035200, Glyma.08G036000, Glyma.08G037800, Glyma.08G038300, Glyma.08G038800, Glyma.08G038900, Glyma.08G039100, Glyma.08G039200, Glyma.08G040000, Glyma.08G042800, Glyma.08G042900, Glyma.08G043000, Glyma.08G044300, Glyma.08G044600, Glyma.08G048000, Glyma.08G051100,
Glyma.08G051900, Glyma.08G052500, Glyma.08G054400, Glyma.08G054800, Glyma.08G055800, Glyma.08G059300, Glyma.08G059900, Glyma.08G062800, Glyma.08G062900, Glyma.08G064600, Glyma.08G065900, Glyma.08G066700, Glyma.08G069800, Glyma.08G069900, Glyma.08G070200, Glyma.08G074100, Glyma.08G075000, Glyma.08G075600, Glyma.08G076300, Glyma.08G076800, Glyma.08G076900, Glyma.08G077400, Glyma.08G078200, Glyma.08G078300, Glyma.08G078600,
Glyma.08G078700, Glyma.08G079200, Glyma.08G079400, Glyma.08G079500, Glyma.08G082200, Glyma.08G086000, Glyma.08G086800, Glyma.08G087100, Glyma.08G087900, Glyma.08G088400, Glyma.08G088700, Glyma.08G088800, Glyma.08G088900, Glyma.08G090300, Glyma.08G091500, Glyma.08G091800, Glyma.08G092100, Glyma.08G093500, Glyma.08G093900, Glyma.08G096200, Glyma.08G096500, Glyma.08G097000, Glyma.08G099600, Glyma.08G103100, Glyma.08G103200,
Glyma.08G103300, Glyma.08G104100, Glyma.08G104600, Glyma.08G104800, Glyma.08G105600, Glyma.08G106900, Glyma.08G107600, Glyma.08G107700, Glyma.08G108900, Glyma.08G109300, Glyma.08G110300, Glyma.08G110600, Glyma.08G112300, Glyma.08G112600, Glyma.08G114600, Glyma.08G115200, Glyma.08G115300, Glyma.08G115900, Glyma.08G118300, Glyma.08G118600, Glyma.08G118700, Glyma.08G119100, Glyma.08G119700, Glyma.08G120600, Glyma.08G122100,
Glyma.08G122400, Glyma.08G122600, Glyma.08G122700, Glyma.08G124000, Glyma.08G124200, Glyma.08G124900, Glyma.08G125500, Glyma.08G127400, Glyma.08G128000, Glyma.08G131100, Glyma.08G131800, Glyma.08G132500, Glyma.08G136700, Glyma.08G137100, Glyma.08G137900, Glyma.08G138400, Glyma.08G139700, Glyma.08G141500, Glyma.08G142900, Glyma.08G143200, Glyma.08G143400, Glyma.08G143500, Glyma.08G143900, Glyma.08G145600, Glyma.08G146700,
Glyma.08G147900, Glyma.08G148100, Glyma.08G148800, Glyma.08G149800, Glyma.08G150200, Glyma.08G150800, Glyma.08G151700, Glyma.08G152400, Glyma.08G153900, Glyma.08G156100, Glyma.08G158500, Glyma.08G158700, Glyma.08G159600, Glyma.08G160000, Glyma.08G160100, Glyma.08G160200, Glyma.08G161400, Glyma.08G162200, Glyma.08G162700, Glyma.08G163200, Glyma.08G163300, Glyma.08G164700, Glyma.08G165700, Glyma.08G166500, Glyma.08G167300,
Glyma.08G169000, Glyma.08G169800, Glyma.08G170600, Glyma.08G172000, Glyma.08G172900, Glyma.08G173400, Glyma.08G175200, Glyma.08G175500, Glyma.08G178900, Glyma.08G179700, Glyma.08G181600, Glyma.08G182600, Glyma.08G183300, Glyma.08G183800, Glyma.08G184100, Glyma.08G185200, Glyma.08G185300, Glyma.08G185500, Glyma.08G185800, Glyma.08G186000, Glyma.08G186200, Glyma.08G188200, Glyma.08G190800, Glyma.08G193200, Glyma.08G194800,
Glyma.08G199000, Glyma.08G200000, Glyma.08G200400, Glyma.08G202000, Glyma.08G202400, Glyma.08G203600, Glyma.08G203700, Glyma.08G204300, Glyma.08G205400, Glyma.08G205700, Glyma.08G205800, Glyma.08G208500, Glyma.08G208900, Glyma.08G209700, Glyma.08G210000, Glyma.08G210200, Glyma.08G210800, Glyma.08G213400, Glyma.08G213600, Glyma.08G213700, Glyma.08G214900, Glyma.08G215100, Glyma.08G215500, Glyma.08G216700, Glyma.08G220900,
Glyma.08G221000, Glyma.08G222000, Glyma.08G222200, Glyma.08G223400, Glyma.08G224000, Glyma.08G226900, Glyma.08G227900, Glyma.08G228000, Glyma.08G231500, Glyma.08G232100, Glyma.08G232400, Glyma.08G233700, Glyma.08G233800, Glyma.08G234600, Glyma.08G235000, Glyma.08G237100, Glyma.08G238600, Glyma.08G238700, Glyma.08G239100, Glyma.08G242200, Glyma.08G245400, Glyma.08G246100, Glyma.08G246300, Glyma.08G246500, Glyma.08G248500,
Glyma.08G248600, Glyma.08G249700, Glyma.08G249800, Glyma.08G251400, Glyma.08G252300, Glyma.08G252400, Glyma.08G253000, Glyma.08G253200, Glyma.08G253700, Glyma.08G253900, Glyma.08G254700, Glyma.08G255800, Glyma.08G256100, Glyma.08G256200, Glyma.08G257700, Glyma.08G258200, Glyma.08G260800, Glyma.08G262200, Glyma.08G263300, Glyma.08G264100, Glyma.08G264300, Glyma.08G266400, Glyma.08G267000, Glyma.08G267700, Glyma.08G268500,
Glyma.08G269100, Glyma.08G269700, Glyma.08G272000, Glyma.08G273500, Glyma.08G273700, Glyma.08G274600, Glyma.08G275000, Glyma.08G275900, Glyma.08G276900, Glyma.08G279100, Glyma.08G280700, Glyma.08G280900, Glyma.08G281000, Glyma.08G281100, Glyma.08G281200, Glyma.08G282000, Glyma.08G282700, Glyma.08G284700, Glyma.08G285100, Glyma.08G286500, Glyma.08G287300, Glyma.08G288600, Glyma.08G288700, Glyma.08G289200, Glyma.08G290300,
Glyma.08G290400, Glyma.08G291200, Glyma.08G291600, Glyma.08G291700, Glyma.08G293300, Glyma.08G293900, Glyma.08G294600, Glyma.08G295000, Glyma.08G295800, Glyma.08G296300, Glyma.08G296400, Glyma.08G296500, Glyma.08G297900, Glyma.08G299300, Glyma.08G300600, Glyma.08G301700, Glyma.08G301800, Glyma.08G301900, Glyma.08G302300, Glyma.08G304400, Glyma.08G307400, Glyma.08G310500, Glyma.08G312700, Glyma.08G313400, Glyma.08G315400,
Glyma.08G319600, Glyma.08G319800, Glyma.08G320700, Glyma.08G321300, Glyma.08G321500, Glyma.08G322900, Glyma.08G324700, Glyma.08G324800, Glyma.08G326700, Glyma.08G327500, Glyma.08G327600, Glyma.08G328500, Glyma.08G328600, Glyma.08G328700, Glyma.08G330000, Glyma.08G330900, Glyma.08G331000, Glyma.08G331700, Glyma.08G332000, Glyma.08G333400, Glyma.08G333500, Glyma.08G333600, Glyma.08G334600, Glyma.08G335200, Glyma.08G335400,
Glyma.08G335900, Glyma.08G337900, Glyma.08G338100, Glyma.08G340800, Glyma.08G342300, Glyma.08G344500, Glyma.08G344600, Glyma.08G345300, Glyma.08G354400, Glyma.08G355200, Glyma.08G356200, Glyma.08G358600, Glyma.08G359100, Glyma.08G359400, Glyma.08G359700, Glyma.08G361300, Glyma.08G361500, Glyma.08G361800, Glyma.08G363000, Glyma.08G363600, Glyma.08G366400, Glyma.08G367900, Glyma.09G000700, Glyma.09G001400, Glyma.09G007600,
Glyma.09G008000, Glyma.09G009600, Glyma.09G012300, Glyma.09G013900, Glyma.09G014200, Glyma.09G014600, Glyma.09G015400, Glyma.09G016300, Glyma.09G016400, Glyma.09G017700, Glyma.09G019400, Glyma.09G019900, Glyma.09G020000, Glyma.09G020100, Glyma.09G020300, Glyma.09G020400, Glyma.09G020500, Glyma.09G021300, Glyma.09G021600, Glyma.09G023500, Glyma.09G024200, Glyma.09G024500, Glyma.09G026400, Glyma.09G027200, Glyma.09G029100,
Glyma.09G029700, Glyma.09G030000, Glyma.09G031600, Glyma.09G033000, Glyma.09G033100, Glyma.09G033800, Glyma.09G034000, Glyma.09G034600, Glyma.09G035200, Glyma.09G035300, Glyma.09G035600, Glyma.09G036400, Glyma.09G037200, Glyma.09G037300, Glyma.09G037600, Glyma.09G037800, Glyma.09G038100, Glyma.09G038300, Glyma.09G039800, Glyma.09G040000, Glyma.09G040300, Glyma.09G040400, Glyma.09G042100, Glyma.09G042900, Glyma.09G043600,
Glyma.09G043700, Glyma.09G044600, Glyma.09G054200, Glyma.09G054300, Glyma.09G055200, Glyma.09G055700, Glyma.09G056200, Glyma.09G057300, Glyma.09G057700, Glyma.09G060500, Glyma.09G062400, Glyma.09G065000, Glyma.09G065900, Glyma.09G066800, Glyma.09G068700, Glyma.09G069000, Glyma.09G069100, Glyma.09G069300, Glyma.09G069500, Glyma.09G070300, Glyma.09G071300, Glyma.09G071700, Glyma.09G073100, Glyma.09G073300, Glyma.09G073600,
Glyma.09G074700, Glyma.09G077100, Glyma.09G078300, Glyma.09G079100, Glyma.09G079500, Glyma.09G081400, Glyma.09G082300, Glyma.09G083300, Glyma.09G084500, Glyma.09G085200, Glyma.09G086100, Glyma.09G087700, Glyma.09G087800, Glyma.09G088500, Glyma.09G090400, Glyma.09G093400, Glyma.09G096400, Glyma.09G097100, Glyma.09G098000, Glyma.09G098100, Glyma.09G100100, Glyma.09G102100, Glyma.09G102300, Glyma.09G102500, Glyma.09G103600,
Glyma.09G104000, Glyma.09G105800, Glyma.09G109200, Glyma.09G110500, Glyma.09G111100, Glyma.09G111200, Glyma.09G113100, Glyma.09G113200, Glyma.09G113900, Glyma.09G119100, Glyma.09G119500, Glyma.09G120200, Glyma.09G121600, Glyma.09G122500, Glyma.09G123000, Glyma.09G125200, Glyma.09G125500, Glyma.09G125600, Glyma.09G126500, Glyma.09G126900, Glyma.09G127400, Glyma.09G129200, Glyma.09G129300, Glyma.09G130100, Glyma.09G130900,
Glyma.09G131700, Glyma.09G133500, Glyma.09G133800, Glyma.09G134500, Glyma.09G135300, Glyma.09G135500, Glyma.09G136500, Glyma.09G136900, Glyma.09G137500, Glyma.09G138300, Glyma.09G138600, Glyma.09G139300, Glyma.09G139700, Glyma.09G139900, Glyma.09G140100, Glyma.09G140600, Glyma.09G140900, Glyma.09G141100, Glyma.09G141400, Glyma.09G141800, Glyma.09G142800, Glyma.09G143200, Glyma.09G143400, Glyma.09G143700, Glyma.09G144400,
Glyma.09G144800, Glyma.09G145200, Glyma.09G146800, Glyma.09G147600, Glyma.09G149200, Glyma.09G151900, Glyma.09G152100, Glyma.09G152200, Glyma.09G152300, Glyma.09G152900, Glyma.09G153000, Glyma.09G155300, Glyma.09G155400, Glyma.09G156400, Glyma.09G156600, Glyma.09G157700, Glyma.09G158100, Glyma.09G158200, Glyma.09G162700, Glyma.09G163100, Glyma.09G163500, Glyma.09G164300, Glyma.09G166300, Glyma.09G168500, Glyma.09G171500,
Glyma.09G173000, Glyma.09G173200, Glyma.09G173400, Glyma.09G176000, Glyma.09G176600, Glyma.09G176700, Glyma.09G177800, Glyma.09G178100, Glyma.09G178500, Glyma.09G179600, Glyma.09G180900, Glyma.09G181700, Glyma.09G182100, Glyma.09G184800, Glyma.09G186100, Glyma.09G187700, Glyma.09G189500, Glyma.09G190200, Glyma.09G190300, Glyma.09G191100, Glyma.09G191300, Glyma.09G192100, Glyma.09G192200, Glyma.09G192300, Glyma.09G193100,
Glyma.09G194200, Glyma.09G194300, Glyma.09G196000, Glyma.09G196300, Glyma.09G196500, Glyma.09G196700, Glyma.09G197500, Glyma.09G198900, Glyma.09G199900, Glyma.09G200300, Glyma.09G200500, Glyma.09G200600, Glyma.09G200800, Glyma.09G202700, Glyma.09G203200, Glyma.09G204200, Glyma.09G204600, Glyma.09G204800, Glyma.09G206000, Glyma.09G206300, Glyma.09G206700, Glyma.09G207700, Glyma.09G210000, Glyma.09G211200, Glyma.09G212500,
Glyma.09G212700, Glyma.09G213000, Glyma.09G216900, Glyma.09G222600, Glyma.09G222700, Glyma.09G224100, Glyma.09G225900, Glyma.09G226100, Glyma.09G226300, Glyma.09G226500, Glyma.09G228600, Glyma.09G229900, Glyma.09G230400, Glyma.09G231000, Glyma.09G231200, Glyma.09G231400, Glyma.09G231900, Glyma.09G232300, Glyma.09G232700, Glyma.09G232900, Glyma.09G233200, Glyma.09G234100, Glyma.09G236000, Glyma.09G236500, Glyma.09G237000,
Glyma.09G239300, Glyma.09G241800, Glyma.09G245600, Glyma.09G246200, Glyma.09G246500, Glyma.09G249000, Glyma.09G249100, Glyma.09G250700, Glyma.09G251200, Glyma.09G254100, Glyma.09G254200, Glyma.09G255000, Glyma.09G255800, Glyma.09G255900, Glyma.09G256900, Glyma.09G257700, Glyma.09G259300, Glyma.09G259900, Glyma.09G260200, Glyma.09G260400, Glyma.09G260500, Glyma.09G261300, Glyma.09G262400, Glyma.09G264400, Glyma.09G264800,
Glyma.09G265000, Glyma.09G266900, Glyma.09G267000, Glyma.09G268700, Glyma.09G269000, Glyma.09G269400, Glyma.09G271200, Glyma.09G271300, Glyma.09G271700, Glyma.09G272400, Glyma.09G272700, Glyma.09G273100, Glyma.09G275100, Glyma.09G275200, Glyma.09G275900, Glyma.09G276700, Glyma.09G276800, Glyma.09G277100, Glyma.09G277200, Glyma.09G277900, Glyma.09G278600, Glyma.09G279100, Glyma.09G281200, Glyma.09G281600, Glyma.09G283100,
Glyma.09G283300, Glyma.09G284700, Glyma.09G285700, Glyma.09G286400, Glyma.10G000200, Glyma.10G000900, Glyma.10G001000, Glyma.10G002100, Glyma.10G002200, Glyma.10G002700, Glyma.10G003900, Glyma.10G006000, Glyma.10G006100, Glyma.10G006900, Glyma.10G008200, Glyma.10G009500, Glyma.10G010300, Glyma.10G010900, Glyma.10G011300, Glyma.10G012900, Glyma.10G013400, Glyma.10G015400, Glyma.10G015700, Glyma.10G016300, Glyma.10G016700,
Glyma.10G016800, Glyma.10G017000, Glyma.10G017100, Glyma.10G020000, Glyma.10G020700, Glyma.10G021900, Glyma.10G023200, Glyma.10G023400, Glyma.10G025800, Glyma.10G028000, Glyma.10G028300, Glyma.10G031200, Glyma.10G031300, Glyma.10G031900, Glyma.10G033300, Glyma.10G033400, Glyma.10G034100, Glyma.10G035500, Glyma.10G036800, Glyma.10G037200, Glyma.10G037900, Glyma.10G038100, Glyma.10G039500, Glyma.10G042300, Glyma.10G043700,
Glyma.10G044800, Glyma.10G045300, Glyma.10G045400, Glyma.10G045700, Glyma.10G046000, Glyma.10G047000, Glyma.10G048400, Glyma.10G049200, Glyma.10G049900, Glyma.10G051400, Glyma.10G054400, Glyma.10G054800, Glyma.10G055100, Glyma.10G058700, Glyma.10G059000, Glyma.10G059600, Glyma.10G060200, Glyma.10G062200, Glyma.10G062400, Glyma.10G062900, Glyma.10G063800, Glyma.10G064800, Glyma.10G065000, Glyma.10G065200, Glyma.10G065800,
Glyma.10G066100, Glyma.10G066300, Glyma.10G066700, Glyma.10G067100, Glyma.10G067600, Glyma.10G068600, Glyma.10G069300, Glyma.10G070700, Glyma.10G071500, Glyma.10G071700, Glyma.10G072500, Glyma.10G072800, Glyma.10G072900, Glyma.10G079300, Glyma.10G080100, Glyma.10G081300, Glyma.10G081700, Glyma.10G083600, Glyma.10G083900, Glyma.10G084100, Glyma.10G087400, Glyma.10G087800, Glyma.10G088200, Glyma.10G088500, Glyma.10G089600,
Glyma.10G090000, Glyma.10G090600, Glyma.10G093300, Glyma.10G093400, Glyma.10G093800, Glyma.10G094300, Glyma.10G094600, Glyma.10G094800, Glyma.10G095300, Glyma.10G095400, Glyma.10G095800, Glyma.10G097500, Glyma.10G097800, Glyma.10G100200, Glyma.10G103600, Glyma.10G105400, Glyma.10G105700, Glyma.10G106700, Glyma.10G106900, Glyma.10G111200, Glyma.10G111800, Glyma.10G112000, Glyma.10G112400, Glyma.10G117200, Glyma.10G120200,
Glyma.10G121200, Glyma.10G126400, Glyma.10G126900, Glyma.10G127900, Glyma.10G128900, Glyma.10G129400, Glyma.10G131000, Glyma.10G132000, Glyma.10G133300, Glyma.10G133600, Glyma.10G134100, Glyma.10G134400, Glyma.10G135100, Glyma.10G136600, Glyma.10G138900, Glyma.10G139100, Glyma.10G139500, Glyma.10G139600, Glyma.10G142400, Glyma.10G143100, Glyma.10G145200, Glyma.10G146100, Glyma.10G146200, Glyma.10G146900, Glyma.10G148500,
Glyma.10G148900, Glyma.10G149100, Glyma.10G149200, Glyma.10G149900, Glyma.10G150400, Glyma.10G150700, Glyma.10G150800, Glyma.10G151200, Glyma.10G152100, Glyma.10G153600, Glyma.10G155900, Glyma.10G156700, Glyma.10G157000, Glyma.10G157100, Glyma.10G157600, Glyma.10G157700, Glyma.10G158200, Glyma.10G158800, Glyma.10G159300, Glyma.10G159500, Glyma.10G161000, Glyma.10G161300, Glyma.10G162400, Glyma.10G163000, Glyma.10G163200,
Glyma.10G165300, Glyma.10G166700, Glyma.10G166900, Glyma.10G169600, Glyma.10G170800, Glyma.10G171100, Glyma.10G171600, Glyma.10G172800, Glyma.10G173200, Glyma.10G174100, Glyma.10G174400, Glyma.10G175900, Glyma.10G176100, Glyma.10G176200, Glyma.10G177000, Glyma.10G177600, Glyma.10G178200, Glyma.10G178300, Glyma.10G180700, Glyma.10G181500, Glyma.10G181800, Glyma.10G183500, Glyma.10G183600, Glyma.10G184200, Glyma.10G185600,
Glyma.10G185700, Glyma.10G186800, Glyma.10G187000, Glyma.10G188400, Glyma.10G189600, Glyma.10G189900, Glyma.10G190100, Glyma.10G190400, Glyma.10G191300, Glyma.10G192600, Glyma.10G192800, Glyma.10G195200, Glyma.10G195900, Glyma.10G197100, Glyma.10G197400, Glyma.10G198100, Glyma.10G198200, Glyma.10G198700, Glyma.10G199000, Glyma.10G200000, Glyma.10G201200, Glyma.10G202300, Glyma.10G203100, Glyma.10G204700, Glyma.10G204800,
Glyma.10G205600, Glyma.10G205900, Glyma.10G207200, Glyma.10G208400, Glyma.10G208600, Glyma.10G209100, Glyma.10G209700, Glyma.10G209900, Glyma.10G212000, Glyma.10G215400, Glyma.10G215500, Glyma.10G217200, Glyma.10G220000, Glyma.10G220100, Glyma.10G222200, Glyma.10G222900, Glyma.10G225100, Glyma.10G225200, Glyma.10G227300, Glyma.10G227800, Glyma.10G228400, Glyma.10G234100, Glyma.10G234400, Glyma.10G235100, Glyma.10G238000

Regulon: Glyma.05G158200 targets
